Carbon fixation in photosynthetic organisms - Cedecea neteri SSMD04
KEGG pathway cnt00710
Organism: Cedecea neteri SSMD04 (Prokaryotes > Bacteria > Enterobacteria > Cedecea)
Genes are placed on KEGG's reference pathway by orthology. The organism may not use every step.
Class: Metabolism > Energy metabolism

CAM (Crassulacean acid metabolism), dark (module M00168, complete in this genome):
Step 1: Phosphoenolpyruvate + CO2 => Oxaloacetate. Orthophosphate + Oxaloacetate <=> H2O + Phosphoenolpyruvate + CO2 (R00345, EC 4.1.1.31). Catalysed by phosphoenolpyruvate carboxylase: JT31_11885.
Step 2: Oxaloacetate => (S)-Malate. (S)-Malate + NAD+ <=> Oxaloacetate + NADH + H+ (R00342, EC 1.1.1.37). Catalysed by malate dehydrogenase: JT31_14620.

Reductive pentose phosphate cycle (Calvin cycle) (module M00165, partly present):
Step 1: CO2 + D-Ribulose 1,5-bisphosphate => 3-Phospho-D-glycerate. Reaction R00024. No gene is listed for this step.
Step 2: 3-Phospho-D-glycerate => 3-Phospho-D-glyceroyl phosphate. ATP + 3-Phospho-D-glycerate <=> ADP + 3-Phospho-D-glyceroyl phosphate (R01512, EC 2.7.2.3). Catalysed by phosphoglycerate kinase: JT31_15930.
Step 3: 3-Phospho-D-glyceroyl phosphate => D-Glyceraldehyde 3-phosphate. D-Glyceraldehyde 3-phosphate + Orthophosphate + NAD+ <=> 3-Phospho-D-glyceroyl phosphate + NADH + H+ (R01061, EC 1.2.1.12). Catalysed by glyceraldehyde 3-phosphate dehydrogenase (phosphorylating): JT31_03840, JT31_22355.
Step 4: D-Glyceraldehyde 3-phosphate <=> Glycerone phosphate (R01015, EC 5.3.1.1). Catalysed by triosephosphate isomerase (TIM): JT31_12035.
Step 5: D-Glyceraldehyde 3-phosphate + Glycerone phosphate => D-Fructose 1,6-bisphosphate. D-Fructose 1,6-bisphosphate <=> Glycerone phosphate + D-Glyceraldehyde 3-phosphate (R01068, EC 4.1.2.13). Catalysed by fructose-bisphosphate aldolase, class II: JT31_15935; fructose-bisphosphate aldolase, class I: JT31_20250.
Step 6: D-Fructose 1,6-bisphosphate => D-Fructose 6-phosphate. D-Fructose 1,6-bisphosphate + H2O <=> D-Fructose 6-phosphate + Orthophosphate (R00762, EC 3.1.3.11). Catalysed by fructose-1,6-bisphosphatase II: JT31_12015; fructose-1,6-bisphosphatase I: JT31_09875.
Step 7: D-Fructose 6-phosphate + D-Glyceraldehyde 3-phosphate <=> D-Erythrose 4-phosphate + D-Xylulose 5-phosphate (R01067, EC 2.2.1.1). Catalysed by transketolase: JT31_15920, JT31_18545, JT31_19415, JT31_19420.
Step 8: D-Erythrose 4-phosphate + Glycerone phosphate => Sedoheptulose 1,7-bisphosphate. Sedoheptulose 1,7-bisphosphate <=> Glycerone phosphate + D-Erythrose 4-phosphate (R01829, EC 4.1.2.13). Catalysed by fructose-bisphosphate aldolase, class II: JT31_15935; fructose-bisphosphate aldolase, class I: JT31_20250.
Step 9: From the product of step 7: D-Erythrose 4-phosphate + D-Fructose 6-phosphate => Sedoheptulose 7-phosphate + D-Glyceraldehyde 3-phosphate. Sedoheptulose 7-phosphate + D-Glyceraldehyde 3-phosphate <=> D-Erythrose 4-phosphate + D-Fructose 6-phosphate (R08575, EC 2.2.1.2). Catalysed by transaldolase: JT31_09110, JT31_18550.
Step 10: From the product of step 8: Sedoheptulose 1,7-bisphosphate => Sedoheptulose 7-phosphate. Reaction R01845. No gene is listed for this step.
Step 11: Sedoheptulose 7-phosphate + D-Glyceraldehyde 3-phosphate <=> D-Ribose 5-phosphate + D-Xylulose 5-phosphate (R01641, EC 2.2.1.1). Catalysed by transketolase: JT31_15920, JT31_18545, JT31_19415, JT31_19420.
Step 12: D-Ribose 5-phosphate <=> D-Ribulose 5-phosphate (R01056, EC 5.3.1.6). Catalysed by ribose 5-phosphate isomerase A: JT31_15985; ribose 5-phosphate isomerase B: JT31_10765.
Step 13: From the product of step 11: D-Xylulose 5-phosphate => D-Ribulose 5-phosphate. D-Ribulose 5-phosphate <=> D-Xylulose 5-phosphate (R01529, EC 5.1.3.1). Catalysed by ribulose-phosphate 3-epimerase: JT31_13975.
Step 14: D-Ribulose 5-phosphate => D-Ribulose 1,5-bisphosphate. ATP + D-Ribulose 5-phosphate <=> ADP + D-Ribulose 1,5-bisphosphate (R01523, EC 2.7.1.19). Catalysed by phosphoribulokinase: JT31_14090.

Further reactions:
- Oxaloacetate => Phosphoenolpyruvate. ATP + Oxaloacetate <=> ADP + Phosphoenolpyruvate + CO2 (R00341, EC 4.1.1.49). Catalysed by phosphoenolpyruvate carboxykinase (ATP): JT31_13885.
- (S)-Malate <=> Pyruvate + CO2. (S)-Malate + NADP+ <=> Pyruvate + CO2 + NADPH + H+ (R00216, EC 1.1.1.40). Catalysed by malate dehydrogenase (oxaloacetate-decarboxylating)(NADP+): JT31_18555.

Modules complete in this genome:
- CAM (Crassulacean acid metabolism), dark (M00168)
